Transport, extracellular in Paeniclostridium sordellii W3026 (part 1 of 2)
Subsystem of AGORA2 Paeniclostridium sordellii W3026, a genome-scale metabolic model of Paeniclostridium sordellii W3026, version 2.01. It holds 148 reactions and 140 genes.
Reactions are grouped by the subsystem they have in other AGORA2 strains.

1. Acetaldehyde Reversible Transport
   Acetaldehyde [extracellular] <-> Acetaldehyde [cytoplasm]

2. N-Acetyl-D-glucosamine transport via PEP:Pyr PTS, EC 2.7.1.69
   N-acetyl-D-glucosamine [extracellular] + Phosphoenolpyruvate [cytoplasm] -> N-acetyl-D-glucosamine 6-phosphate(2-) [cytoplasm] + Pyruvate [cytoplasm]
   Genes: unknown gene and Paeniclostridium_sordellii_W3026__.RAST.CDS.232 and Paeniclostridium_sordellii_W3026__.RAST.CDS.2134 and Paeniclostridium_sordellii_W3026__.RAST.CDS.232

3. acetate transporter
   Acetate [extracellular] <-> Acetate [cytoplasm]

4. Adenosine Transport Cnt3
   Adenosine [extracellular] + H+ [extracellular] <-> Adenosine [cytoplasm] + H+ [cytoplasm]
   Genes: Paeniclostridium_sordellii_W3026__.RAST.CDS.789 or Paeniclostridium_sordellii_W3026__.RAST.CDS.777

5. Adenosylcobalamin transport via ABC system
   Adenosylcobalamin [extracellular] + ATP [cytoplasm] + H2O [cytoplasm] -> Adenosylcobalamin [cytoplasm] + ADP [cytoplasm] + H+ [cytoplasm] + phosphate [cytoplasm]
   Genes: (Paeniclostridium_sordellii_W3026__.RAST.CDS.87 or Paeniclostridium_sordellii_W3026__.RAST.CDS.59 or Paeniclostridium_sordellii_W3026__.RAST.CDS.2006) and (Paeniclostridium_sordellii_W3026__.RAST.CDS.2008 or Paeniclostridium_sordellii_W3026__.RAST.CDS.61) and (Paeniclostridium_sordellii_W3026__.RAST.CDS.2007 or Paeniclostridium_sordellii_W3026__.RAST.CDS.60 or Paeniclostridium_sordellii_W3026__.RAST.CDS.88)

6. L-alanyl-L-aspartate transport via ABC system
   L-alanyl-L-aspartate [extracellular] + ATP [cytoplasm] + H2O [cytoplasm] -> ADP [cytoplasm] + L-alanyl-L-aspartate [cytoplasm] + H+ [cytoplasm] + phosphate [cytoplasm]
   Genes: Paeniclostridium_sordellii_W3026__.RAST.CDS.2923 or Paeniclostridium_sordellii_W3026__.RAST.CDS.2905 or Paeniclostridium_sordellii_W3026__.RAST.CDS.438 or Paeniclostridium_sordellii_W3026__.RAST.CDS.2925 or Paeniclostridium_sordellii_W3026__.RAST.CDS.2903 or Paeniclostridium_sordellii_W3026__.RAST.CDS.437 or Paeniclostridium_sordellii_W3026__.RAST.CDS.2924 or Paeniclostridium_sordellii_W3026__.RAST.CDS.2904 or Paeniclostridium_sordellii_W3026__.RAST.CDS.331 or Paeniclostridium_sordellii_W3026__.RAST.CDS.1104 or Paeniclostridium_sordellii_W3026__.RAST.CDS.2900 or Paeniclostridium_sordellii_W3026__.RAST.CDS.1913 or Paeniclostridium_sordellii_W3026__.RAST.CDS.2899 or Paeniclostridium_sordellii_W3026__.RAST.CDS.1912 or Paeniclostridium_sordellii_W3026__.RAST.CDS.1907 or Paeniclostridium_sordellii_W3026__.RAST.CDS.2927 or Paeniclostridium_sordellii_W3026__.RAST.CDS.748

7. L-alanyl-L-glutamine transport via ABC system
   L-alanyl-L-glutamine [extracellular] + ATP [cytoplasm] + H2O [cytoplasm] -> ADP [cytoplasm] + L-alanyl-L-glutamine [cytoplasm] + H+ [cytoplasm] + phosphate [cytoplasm]
   Genes: Paeniclostridium_sordellii_W3026__.RAST.CDS.438 or Paeniclostridium_sordellii_W3026__.RAST.CDS.2905 or Paeniclostridium_sordellii_W3026__.RAST.CDS.2923 or Paeniclostridium_sordellii_W3026__.RAST.CDS.2925 or Paeniclostridium_sordellii_W3026__.RAST.CDS.2903 or Paeniclostridium_sordellii_W3026__.RAST.CDS.2924 or Paeniclostridium_sordellii_W3026__.RAST.CDS.437 or Paeniclostridium_sordellii_W3026__.RAST.CDS.2904 or Paeniclostridium_sordellii_W3026__.RAST.CDS.2900 or Paeniclostridium_sordellii_W3026__.RAST.CDS.331 or Paeniclostridium_sordellii_W3026__.RAST.CDS.1104 or Paeniclostridium_sordellii_W3026__.RAST.CDS.1913 or Paeniclostridium_sordellii_W3026__.RAST.CDS.1912 or Paeniclostridium_sordellii_W3026__.RAST.CDS.2899 or Paeniclostridium_sordellii_W3026__.RAST.CDS.2927 or Paeniclostridium_sordellii_W3026__.RAST.CDS.1907 or Paeniclostridium_sordellii_W3026__.RAST.CDS.748

8. L-alanyl-L-glutamate transport via ABC system
   L-alanyl-L-glutamate [extracellular] + ATP [cytoplasm] + H2O [cytoplasm] -> ADP [cytoplasm] + L-alanyl-L-glutamate [cytoplasm] + H+ [cytoplasm] + phosphate [cytoplasm]
   Genes: Paeniclostridium_sordellii_W3026__.RAST.CDS.2923 or Paeniclostridium_sordellii_W3026__.RAST.CDS.2905 or Paeniclostridium_sordellii_W3026__.RAST.CDS.438 or Paeniclostridium_sordellii_W3026__.RAST.CDS.2925 or Paeniclostridium_sordellii_W3026__.RAST.CDS.2903 or Paeniclostridium_sordellii_W3026__.RAST.CDS.2904 or Paeniclostridium_sordellii_W3026__.RAST.CDS.437 or Paeniclostridium_sordellii_W3026__.RAST.CDS.2924 or Paeniclostridium_sordellii_W3026__.RAST.CDS.1913 or Paeniclostridium_sordellii_W3026__.RAST.CDS.331 or Paeniclostridium_sordellii_W3026__.RAST.CDS.1104 or Paeniclostridium_sordellii_W3026__.RAST.CDS.2900 or Paeniclostridium_sordellii_W3026__.RAST.CDS.2927 or Paeniclostridium_sordellii_W3026__.RAST.CDS.1907 or Paeniclostridium_sordellii_W3026__.RAST.CDS.1912 or Paeniclostridium_sordellii_W3026__.RAST.CDS.2899 or Paeniclostridium_sordellii_W3026__.RAST.CDS.748

9. L-alanylglycine transport via ABC system
   L-alanylglycine [extracellular] + ATP [cytoplasm] + H2O [cytoplasm] -> ADP [cytoplasm] + L-alanylglycine [cytoplasm] + H+ [cytoplasm] + phosphate [cytoplasm]
   Genes: Paeniclostridium_sordellii_W3026__.RAST.CDS.2905 or Paeniclostridium_sordellii_W3026__.RAST.CDS.2923 or Paeniclostridium_sordellii_W3026__.RAST.CDS.438 or Paeniclostridium_sordellii_W3026__.RAST.CDS.2925 or Paeniclostridium_sordellii_W3026__.RAST.CDS.2903 or Paeniclostridium_sordellii_W3026__.RAST.CDS.2924 or Paeniclostridium_sordellii_W3026__.RAST.CDS.437 or Paeniclostridium_sordellii_W3026__.RAST.CDS.2904 or Paeniclostridium_sordellii_W3026__.RAST.CDS.2927 or Paeniclostridium_sordellii_W3026__.RAST.CDS.1907 or Paeniclostridium_sordellii_W3026__.RAST.CDS.1912 or Paeniclostridium_sordellii_W3026__.RAST.CDS.2899 or Paeniclostridium_sordellii_W3026__.RAST.CDS.748 or Paeniclostridium_sordellii_W3026__.RAST.CDS.1913 or Paeniclostridium_sordellii_W3026__.RAST.CDS.331 or Paeniclostridium_sordellii_W3026__.RAST.CDS.1104 or Paeniclostridium_sordellii_W3026__.RAST.CDS.2900

10. L-alanyl-L-histidine transport via ABC system
   L-alanyl-L-histidine [extracellular] + ATP [cytoplasm] + H2O [cytoplasm] -> ADP [cytoplasm] + L-alanyl-L-histidine [cytoplasm] + H+ [cytoplasm] + phosphate [cytoplasm]
   Genes: Paeniclostridium_sordellii_W3026__.RAST.CDS.2905 or Paeniclostridium_sordellii_W3026__.RAST.CDS.2923 or Paeniclostridium_sordellii_W3026__.RAST.CDS.438 or Paeniclostridium_sordellii_W3026__.RAST.CDS.2903 or Paeniclostridium_sordellii_W3026__.RAST.CDS.2925 or Paeniclostridium_sordellii_W3026__.RAST.CDS.437 or Paeniclostridium_sordellii_W3026__.RAST.CDS.2924 or Paeniclostridium_sordellii_W3026__.RAST.CDS.2904 or Paeniclostridium_sordellii_W3026__.RAST.CDS.1913 or Paeniclostridium_sordellii_W3026__.RAST.CDS.2900 or Paeniclostridium_sordellii_W3026__.RAST.CDS.331 or Paeniclostridium_sordellii_W3026__.RAST.CDS.1104 or Paeniclostridium_sordellii_W3026__.RAST.CDS.748 or Paeniclostridium_sordellii_W3026__.RAST.CDS.2927 or Paeniclostridium_sordellii_W3026__.RAST.CDS.1907 or Paeniclostridium_sordellii_W3026__.RAST.CDS.1912 or Paeniclostridium_sordellii_W3026__.RAST.CDS.2899

11. L-alanyl-L-leucine transport via ABC system
   L-alanyl-L-leucine [extracellular] + ATP [cytoplasm] + H2O [cytoplasm] -> ADP [cytoplasm] + L-alanyl-L-leucine [cytoplasm] + H+ [cytoplasm] + phosphate [cytoplasm]
   Genes: Paeniclostridium_sordellii_W3026__.RAST.CDS.2905 or Paeniclostridium_sordellii_W3026__.RAST.CDS.2923 or Paeniclostridium_sordellii_W3026__.RAST.CDS.438 or Paeniclostridium_sordellii_W3026__.RAST.CDS.2903 or Paeniclostridium_sordellii_W3026__.RAST.CDS.2925 or Paeniclostridium_sordellii_W3026__.RAST.CDS.437 or Paeniclostridium_sordellii_W3026__.RAST.CDS.2924 or Paeniclostridium_sordellii_W3026__.RAST.CDS.2904 or Paeniclostridium_sordellii_W3026__.RAST.CDS.331 or Paeniclostridium_sordellii_W3026__.RAST.CDS.1104 or Paeniclostridium_sordellii_W3026__.RAST.CDS.2900 or Paeniclostridium_sordellii_W3026__.RAST.CDS.1913 or Paeniclostridium_sordellii_W3026__.RAST.CDS.1912 or Paeniclostridium_sordellii_W3026__.RAST.CDS.2899 or Paeniclostridium_sordellii_W3026__.RAST.CDS.2927 or Paeniclostridium_sordellii_W3026__.RAST.CDS.1907 or Paeniclostridium_sordellii_W3026__.RAST.CDS.748

12. L-alanyl-L-threonine transport via ABC system
   L-alanyl-L-threonine [extracellular] + ATP [cytoplasm] + H2O [cytoplasm] -> ADP [cytoplasm] + L-alanyl-L-threonine [cytoplasm] + H+ [cytoplasm] + phosphate [cytoplasm]
   Genes: Paeniclostridium_sordellii_W3026__.RAST.CDS.2923 or Paeniclostridium_sordellii_W3026__.RAST.CDS.2905 or Paeniclostridium_sordellii_W3026__.RAST.CDS.438 or Paeniclostridium_sordellii_W3026__.RAST.CDS.2925 or Paeniclostridium_sordellii_W3026__.RAST.CDS.2903 or Paeniclostridium_sordellii_W3026__.RAST.CDS.2904 or Paeniclostridium_sordellii_W3026__.RAST.CDS.437 or Paeniclostridium_sordellii_W3026__.RAST.CDS.2924 or Paeniclostridium_sordellii_W3026__.RAST.CDS.2899 or Paeniclostridium_sordellii_W3026__.RAST.CDS.1912 or Paeniclostridium_sordellii_W3026__.RAST.CDS.1907 or Paeniclostridium_sordellii_W3026__.RAST.CDS.2927 or Paeniclostridium_sordellii_W3026__.RAST.CDS.748 or Paeniclostridium_sordellii_W3026__.RAST.CDS.2900 or Paeniclostridium_sordellii_W3026__.RAST.CDS.331 or Paeniclostridium_sordellii_W3026__.RAST.CDS.1104 or Paeniclostridium_sordellii_W3026__.RAST.CDS.1913

13. L-Alanine Reversible Transport via Proton Symport
   L-alanine [extracellular] + H+ [extracellular] <-> L-alanine [cytoplasm] + H+ [cytoplasm]
   Genes: Paeniclostridium_sordellii_W3026__.RAST.CDS.1485

14. arbutin transport via PEP:Pyr PTS
   Arbutin [extracellular] + Phosphoenolpyruvate [cytoplasm] -> Arbutin 6-phosphate [cytoplasm] + Pyruvate [cytoplasm]
   Genes: Paeniclostridium_sordellii_W3026__.RAST.CDS.2134 and unknown genes

15. L arginine transport in via proton symport
   L-arginine [extracellular] + H+ [extracellular] -> L-arginine [cytoplasm] + H+ [cytoplasm]

16. Y+Lat2 Utilized Transport
   L-arginine [extracellular] + Ornithine [cytoplasm] <-> L-arginine [cytoplasm] + Ornithine [extracellular]
   Genes: Paeniclostridium_sordellii_W3026__.RAST.CDS.2737 or Paeniclostridium_sordellii_W3026__.RAST.CDS.578 or Paeniclostridium_sordellii_W3026__.RAST.CDS.2966 or Paeniclostridium_sordellii_W3026__.RAST.CDS.755 or Paeniclostridium_sordellii_W3026__.RAST.CDS.447 or Paeniclostridium_sordellii_W3026__.RAST.CDS.1013

17. arsenobetaine transport in via proton symport
   Arsenobetaine [extracellular] + H+ [extracellular] <-> Arsenobetaine [cytoplasm] + H+ [cytoplasm]
   Genes: Paeniclostridium_sordellii_W3026__.RAST.CDS.1612 or Paeniclostridium_sordellii_W3026__.RAST.CDS.1089

18. arsenite transport via diffusion
   arsenite [extracellular] <-> arsenite [cytoplasm]
   Genes: Paeniclostridium_sordellii_W3026__.RAST.CDS.917

19. Arsenate transport via permease
   arsenate [extracellular] <-> arsenate [cytoplasm]
   Genes: Paeniclostridium_sordellii_W3026__.RAST.CDS.917

20. L-aspartate reversible transport via proton symport
   L-aspartate [extracellular] + H+ [extracellular] <-> L-aspartate [cytoplasm] + H+ [cytoplasm]

21. Transport of (R)-3-hydroxybutanoate [extraorganism-cytosol](passive)
   (R)-3-hydroxybutyrate [extracellular] <-> (R)-3-hydroxybutyrate [cytoplasm]
   Genes: Paeniclostridium_sordellii_W3026__.RAST.CDS.2581

22. Biotin transport via ABC system
   ATP [cytoplasm] + Biotin [extracellular] + H2O [cytoplasm] -> ADP [cytoplasm] + Biotin [cytoplasm] + H+ [cytoplasm] + phosphate [cytoplasm]
   Genes: Paeniclostridium_sordellii_W3026__.RAST.CDS.2958

23. butanesulfonate transport via ABC system
   ATP [cytoplasm] + butanesulfonate [extracellular] + H2O [cytoplasm] -> ADP [cytoplasm] + butanesulfonate [cytoplasm] + H+ [cytoplasm] + phosphate [cytoplasm]
   Genes: (Paeniclostridium_sordellii_W3026__.RAST.CDS.2336 or Paeniclostridium_sordellii_W3026__.RAST.CDS.512) and Paeniclostridium_sordellii_W3026__.RAST.CDS.510 and (Paeniclostridium_sordellii_W3026__.RAST.CDS.511 or Paeniclostridium_sordellii_W3026__.RAST.CDS.1140)

24. Butyrate Transport via Proton Symport, Reversible
   Butyrate [extracellular] + H+ [extracellular] <-> Butyrate [cytoplasm] + H+ [cytoplasm]

25. Calcium transport via proton antiport, irreversible
   calcium(2+) [extracellular] + H+ [cytoplasm] -> calcium(2+) [cytoplasm] + H+ [extracellular]
   Genes: Paeniclostridium_sordellii_W3026__.RAST.CDS.1842

26. Cob(1)alamin transport via ABC system, EC 3.6.3.33
   ATP [cytoplasm] + Cob(I)alamin [extracellular] + H2O [cytoplasm] -> ADP [cytoplasm] + Cob(I)alamin [cytoplasm] + H+ [cytoplasm] + phosphate [cytoplasm]
   Genes: unknown gene and (Paeniclostridium_sordellii_W3026__.RAST.CDS.59 or Paeniclostridium_sordellii_W3026__.RAST.CDS.2006 or Paeniclostridium_sordellii_W3026__.RAST.CDS.87) and (Paeniclostridium_sordellii_W3026__.RAST.CDS.61 or Paeniclostridium_sordellii_W3026__.RAST.CDS.2008) and (Paeniclostridium_sordellii_W3026__.RAST.CDS.2007 or Paeniclostridium_sordellii_W3026__.RAST.CDS.60 or Paeniclostridium_sordellii_W3026__.RAST.CDS.88)

27. Cob(II)alamin transport via ABC system
   ATP [cytoplasm] + Cob(II)alamin [extracellular] + H2O [cytoplasm] -> ADP [cytoplasm] + Cob(II)alamin [cytoplasm] + H+ [cytoplasm] + phosphate [cytoplasm]
   Genes: (Paeniclostridium_sordellii_W3026__.RAST.CDS.60 or Paeniclostridium_sordellii_W3026__.RAST.CDS.2007 or Paeniclostridium_sordellii_W3026__.RAST.CDS.88) and (Paeniclostridium_sordellii_W3026__.RAST.CDS.2008 or Paeniclostridium_sordellii_W3026__.RAST.CDS.61) and (Paeniclostridium_sordellii_W3026__.RAST.CDS.2006 or Paeniclostridium_sordellii_W3026__.RAST.CDS.59 or Paeniclostridium_sordellii_W3026__.RAST.CDS.87)

28. cadmium transport out via ABC system, EC 3.6.3.3, 3.6.3.46
   ATP [cytoplasm] + Cadmium [cytoplasm] + H2O [cytoplasm] -> ADP [cytoplasm] + Cadmium [extracellular] + H+ [cytoplasm] + phosphate [cytoplasm]
   Genes: Paeniclostridium_sordellii_W3026__.RAST.CDS.43 or Paeniclostridium_sordellii_W3026__.RAST.CDS.3406 or Paeniclostridium_sordellii_W3026__.RAST.CDS.566 or Paeniclostridium_sordellii_W3026__.RAST.CDS.3313

29. cellobiose transport via PEPPyr PTS
   cellobiose [extracellular] + Phosphoenolpyruvate [cytoplasm] -> 6-Phospho-beta-D-glucosyl-(1,4)-D-glucose [cytoplasm] + Pyruvate [cytoplasm]
   Genes: ((Paeniclostridium_sordellii_W3026__.RAST.CDS.2717 or Paeniclostridium_sordellii_W3026__.RAST.CDS.6 or Paeniclostridium_sordellii_W3026__.RAST.CDS.1159 or Paeniclostridium_sordellii_W3026__.RAST.CDS.1132 or Paeniclostridium_sordellii_W3026__.RAST.CDS.763) and (Paeniclostridium_sordellii_W3026__.RAST.CDS.8 or Paeniclostridium_sordellii_W3026__.RAST.CDS.10)) or Paeniclostridium_sordellii_W3026__.RAST.CDS.7

30. L-cysteinylglycine transport via ABC system
   ATP [cytoplasm] + L-cysteinylglycine [extracellular] + H2O [cytoplasm] -> ADP [cytoplasm] + L-cysteinylglycine [cytoplasm] + H+ [cytoplasm] + phosphate [cytoplasm]
   Genes: Paeniclostridium_sordellii_W3026__.RAST.CDS.2923 or Paeniclostridium_sordellii_W3026__.RAST.CDS.2905 or Paeniclostridium_sordellii_W3026__.RAST.CDS.438 or Paeniclostridium_sordellii_W3026__.RAST.CDS.2925 or Paeniclostridium_sordellii_W3026__.RAST.CDS.2903 or Paeniclostridium_sordellii_W3026__.RAST.CDS.2904 or Paeniclostridium_sordellii_W3026__.RAST.CDS.2924 or Paeniclostridium_sordellii_W3026__.RAST.CDS.437 or Paeniclostridium_sordellii_W3026__.RAST.CDS.1104 or Paeniclostridium_sordellii_W3026__.RAST.CDS.331 or Paeniclostridium_sordellii_W3026__.RAST.CDS.2900 or Paeniclostridium_sordellii_W3026__.RAST.CDS.1913 or Paeniclostridium_sordellii_W3026__.RAST.CDS.748 or Paeniclostridium_sordellii_W3026__.RAST.CDS.1912 or Paeniclostridium_sordellii_W3026__.RAST.CDS.2899 or Paeniclostridium_sordellii_W3026__.RAST.CDS.2927 or Paeniclostridium_sordellii_W3026__.RAST.CDS.1907

31. methanethiol diffusion
   Methanethiol [cytoplasm] <-> Methanethiol [extracellular]

32. CO2 Transporter via Diffusion
   CO2 [extracellular] <-> CO2 [cytoplasm]

33. cobalt transport in/out via permease (no H+)
   Co2+ [cytoplasm] <-> Co2+ [extracellular]
   Genes: Paeniclostridium_sordellii_W3026__.RAST.CDS.603

34. chromate transport out via proton antiport
   chromate [cytoplasm] + H+ [extracellular] <-> chromate [extracellular] + H+ [cytoplasm]
   Genes: Paeniclostridium_sordellii_W3026__.RAST.CDS.2872 or Paeniclostridium_sordellii_W3026__.RAST.CDS.2871

35. Cytidine Transport in via Proton Symport, Reversible
   Cytidine [extracellular] + H+ [extracellular] <-> Cytidine [cytoplasm] + H+ [cytoplasm]
   Genes: Paeniclostridium_sordellii_W3026__.RAST.CDS.789 or Paeniclostridium_sordellii_W3026__.RAST.CDS.777

36. deoxyadenosine transport in via proton symport reversible
   2-deoxyadenosine [extracellular] + H+ [extracellular] <-> 2-deoxyadenosine [cytoplasm] + H+ [cytoplasm]
   Genes: (Paeniclostridium_sordellii_W3026__.RAST.CDS.789 or Paeniclostridium_sordellii_W3026__.RAST.CDS.777) and unknown gene

37. D-Alanine Transport via Proton Symport
   D-alanine [extracellular] + H+ [extracellular] <-> D-alanine [cytoplasm] + H+ [cytoplasm]
   Genes: Paeniclostridium_sordellii_W3026__.RAST.CDS.1485

38. M-diaminopimelic acid ABC transport
   meso-2,6-Diaminoheptanedioate [extracellular] + ATP [cytoplasm] + H2O [cytoplasm] -> meso-2,6-Diaminoheptanedioate [cytoplasm] + ADP [cytoplasm] + H+ [cytoplasm] + phosphate [cytoplasm]

39. deoxycytidine transport in via proton symport reversible
   Deoxycytidine [extracellular] + H+ [extracellular] <-> Deoxycytidine [cytoplasm] + H+ [cytoplasm]
   Genes: Paeniclostridium_sordellii_W3026__.RAST.CDS.789 or Paeniclostridium_sordellii_W3026__.RAST.CDS.777

40. deoxyguanosine transport in via proton symport
   Deoxyguanosine [extracellular] + H+ [extracellular] -> Deoxyguanosine [cytoplasm] + H+ [cytoplasm]
   Genes: Paeniclostridium_sordellii_W3026__.RAST.CDS.777 or Paeniclostridium_sordellii_W3026__.RAST.CDS.789

41. deoxyinosine transport in via proton symport
   Deoxyinosine [extracellular] + H+ [extracellular] -> Deoxyinosine [cytoplasm] + H+ [cytoplasm]
   Genes: Paeniclostridium_sordellii_W3026__.RAST.CDS.789 or Paeniclostridium_sordellii_W3026__.RAST.CDS.777

42. Deoxyribose transport via ABC system
   ATP [cytoplasm] + 2-deoxy-D-ribose [extracellular] + H2O [cytoplasm] -> ADP [cytoplasm] + 2-deoxy-D-ribose [cytoplasm] + H+ [cytoplasm] + phosphate [cytoplasm]
   Genes: (Paeniclostridium_sordellii_W3026__.RAST.CDS.721 or Paeniclostridium_sordellii_W3026__.RAST.CDS.399) and Paeniclostridium_sordellii_W3026__.RAST.CDS.718 and (Paeniclostridium_sordellii_W3026__.RAST.CDS.720 or Paeniclostridium_sordellii_W3026__.RAST.CDS.469) and (Paeniclostridium_sordellii_W3026__.RAST.CDS.719 or Paeniclostridium_sordellii_W3026__.RAST.CDS.470)

43. deoxyuridine transport in via proton symport
   Deoxyuridine [extracellular] + H+ [extracellular] -> Deoxyuridine [cytoplasm] + H+ [cytoplasm]
   Genes: Paeniclostridium_sordellii_W3026__.RAST.CDS.777 or Paeniclostridium_sordellii_W3026__.RAST.CDS.789

44. D-Lactate Transport via Proton Symport
   H+ [extracellular] + D-lactate [extracellular] <-> H+ [cytoplasm] + D-lactate [cytoplasm]

45. ethanesulfonate transport via ABC system
   ATP [cytoplasm] + ethanesulfonate [extracellular] + H2O [cytoplasm] -> ADP [cytoplasm] + ethanesulfonate [cytoplasm] + H+ [cytoplasm] + phosphate [cytoplasm]
   Genes: (Paeniclostridium_sordellii_W3026__.RAST.CDS.511 or Paeniclostridium_sordellii_W3026__.RAST.CDS.1140) and Paeniclostridium_sordellii_W3026__.RAST.CDS.510 and (Paeniclostridium_sordellii_W3026__.RAST.CDS.2336 or Paeniclostridium_sordellii_W3026__.RAST.CDS.512)

46. ethanol reversible transport via proton symport
   Ethanol [extracellular] + H+ [extracellular] <-> Ethanol [cytoplasm] + H+ [cytoplasm]

47. iron (II) transport via ABC system
   ATP [cytoplasm] + Fe2+ [extracellular] + H2O [cytoplasm] -> ADP [cytoplasm] + Fe2+ [cytoplasm] + H+ [cytoplasm] + phosphate [cytoplasm]
   Genes: Paeniclostridium_sordellii_W3026__.RAST.CDS.2854 or Paeniclostridium_sordellii_W3026__.RAST.CDS.2950 or Paeniclostridium_sordellii_W3026__.RAST.CDS.74

48. iron (III) transport via ABC system, EC 3.6.3.30
   ATP [cytoplasm] + Fe3+ [extracellular] + H2O [cytoplasm] -> ADP [cytoplasm] + Fe3+ [cytoplasm] + H+ [cytoplasm] + phosphate [cytoplasm]

49. Ferrichrome transport via ABC module
   ATP [cytoplasm] + Ferrichrome [extracellular] + H2O [cytoplasm] -> ADP [cytoplasm] + Ferrichrome [cytoplasm] + H+ [cytoplasm] + phosphate [cytoplasm]
   Genes: (Paeniclostridium_sordellii_W3026__.RAST.CDS.2721 and unknown gene and Paeniclostridium_sordellii_W3026__.RAST.CDS.2723) or (unknown gene and Paeniclostridium_sordellii_W3026__.RAST.CDS.1056 and unknown genes

50. Folate Transport via Proton Symport
   Folate [extracellular] + H+ [extracellular] <-> Folate [cytoplasm] + H+ [cytoplasm]

51. formate transport in via proton symport
   Formate [extracellular] + H+ [extracellular] <-> Formate [cytoplasm] + H+ [cytoplasm]
   Genes: Paeniclostridium_sordellii_W3026__.RAST.CDS.2891 or Paeniclostridium_sordellii_W3026__.RAST.CDS.2892

52. D-fructose transport via PEP:Pyr PTS
   D-Fructose [extracellular] + Phosphoenolpyruvate [cytoplasm] -> D-Fructose 1-phosphate [cytoplasm] + Pyruvate [cytoplasm]
   Genes: Paeniclostridium_sordellii_W3026__.RAST.CDS.1627 and Paeniclostridium_sordellii_W3026__.RAST.CDS.1627 and Paeniclostridium_sordellii_W3026__.RAST.CDS.2134 and Paeniclostridium_sordellii_W3026__.RAST.CDS.1627 and unknown gene

53. fumarate reversible transport via symport
   Fumarate [extracellular] + H+ [extracellular] <-> Fumarate [cytoplasm] + H+ [cytoplasm]
   Genes: Paeniclostridium_sordellii_W3026__.RAST.CDS.505

54. Galactitol transport via PEP:Pyr PTS
   galactitol [extracellular] + Phosphoenolpyruvate [cytoplasm] -> Galactitol 1-phosphate [cytoplasm] + Pyruvate [cytoplasm]
   Genes: unknown genes and Paeniclostridium_sordellii_W3026__.RAST.CDS.2134 and unknown gene

55. D-glucosamine transport via PEP:Pyr PTS
   D-Glucosamine [extracellular] + Phosphoenolpyruvate [cytoplasm] -> D-Glucosamine 6-phosphate [cytoplasm] + Pyruvate [cytoplasm]
   Genes: Paeniclostridium_sordellii_W3026__.RAST.CDS.2134 and unknown gene

56. D-glucose transport via PEP:Pyr PTS
   D-glucose [extracellular] + Phosphoenolpyruvate [cytoplasm] -> D-Glucose 6-phosphate [cytoplasm] + Pyruvate [cytoplasm]
   Genes: (Paeniclostridium_sordellii_W3026__.RAST.CDS.1484 and Paeniclostridium_sordellii_W3026__.RAST.CDS.1484 and Paeniclostridium_sordellii_W3026__.RAST.CDS.1484) or (Paeniclostridium_sordellii_W3026__.RAST.CDS.1484 and unknown gene and Paeniclostridium_sordellii_W3026__.RAST.CDS.1484 and Paeniclostridium_sordellii_W3026__.RAST.CDS.2134 and Paeniclostridium_sordellii_W3026__.RAST.CDS.1484) or ((Paeniclostridium_sordellii_W3026__.RAST.CDS.3237 or Paeniclostridium_sordellii_W3026__.RAST.CDS.1589) and (Paeniclostridium_sordellii_W3026__.RAST.CDS.1589 or Paeniclostridium_sordellii_W3026__.RAST.CDS.3237))

57. 4-aminobutyrate/glutamate antiport
   4-Aminobutanoate [cytoplasm] + L-glutamate [extracellular] <-> 4-Aminobutanoate [extracellular] + L-glutamate [cytoplasm]
   Genes: Paeniclostridium_sordellii_W3026__.RAST.CDS.2730 or Paeniclostridium_sordellii_W3026__.RAST.CDS.1339

58. L-glutamate transport via proton symport, reversible
   L-glutamate [extracellular] + H+ [extracellular] <-> L-glutamate [cytoplasm] + H+ [cytoplasm]
   Genes: Paeniclostridium_sordellii_W3026__.RAST.CDS.835 or Paeniclostridium_sordellii_W3026__.RAST.CDS.1901 or Paeniclostridium_sordellii_W3026__.RAST.CDS.439

59. Glycyl-L-asparagine transport via ABC system
   ATP [cytoplasm] + Glycyl-L-asparagine [extracellular] + H2O [cytoplasm] -> ADP [cytoplasm] + Glycyl-L-asparagine [cytoplasm] + H+ [cytoplasm] + phosphate [cytoplasm]
   Genes: Paeniclostridium_sordellii_W3026__.RAST.CDS.438 or Paeniclostridium_sordellii_W3026__.RAST.CDS.2905 or Paeniclostridium_sordellii_W3026__.RAST.CDS.2923 or Paeniclostridium_sordellii_W3026__.RAST.CDS.2903 or Paeniclostridium_sordellii_W3026__.RAST.CDS.2925 or Paeniclostridium_sordellii_W3026__.RAST.CDS.2904 or Paeniclostridium_sordellii_W3026__.RAST.CDS.437 or Paeniclostridium_sordellii_W3026__.RAST.CDS.2924 or Paeniclostridium_sordellii_W3026__.RAST.CDS.1907 or Paeniclostridium_sordellii_W3026__.RAST.CDS.2927 or Paeniclostridium_sordellii_W3026__.RAST.CDS.2899 or Paeniclostridium_sordellii_W3026__.RAST.CDS.1912 or Paeniclostridium_sordellii_W3026__.RAST.CDS.748 or Paeniclostridium_sordellii_W3026__.RAST.CDS.1913 or Paeniclostridium_sordellii_W3026__.RAST.CDS.331 or Paeniclostridium_sordellii_W3026__.RAST.CDS.1104 or Paeniclostridium_sordellii_W3026__.RAST.CDS.2900

60. Glycyl-L-aspartate transport via ABC system
   ATP [cytoplasm] + Glycyl-L-aspartate [extracellular] + H2O [cytoplasm] -> ADP [cytoplasm] + Glycyl-L-aspartate [cytoplasm] + H+ [cytoplasm] + phosphate [cytoplasm]
   Genes: Paeniclostridium_sordellii_W3026__.RAST.CDS.2923 or Paeniclostridium_sordellii_W3026__.RAST.CDS.2905 or Paeniclostridium_sordellii_W3026__.RAST.CDS.438 or Paeniclostridium_sordellii_W3026__.RAST.CDS.2925 or Paeniclostridium_sordellii_W3026__.RAST.CDS.2903 or Paeniclostridium_sordellii_W3026__.RAST.CDS.2924 or Paeniclostridium_sordellii_W3026__.RAST.CDS.437 or Paeniclostridium_sordellii_W3026__.RAST.CDS.2904 or Paeniclostridium_sordellii_W3026__.RAST.CDS.1913 or Paeniclostridium_sordellii_W3026__.RAST.CDS.331 or Paeniclostridium_sordellii_W3026__.RAST.CDS.1104 or Paeniclostridium_sordellii_W3026__.RAST.CDS.2900 or Paeniclostridium_sordellii_W3026__.RAST.CDS.748 or Paeniclostridium_sordellii_W3026__.RAST.CDS.1907 or Paeniclostridium_sordellii_W3026__.RAST.CDS.2927 or Paeniclostridium_sordellii_W3026__.RAST.CDS.2899 or Paeniclostridium_sordellii_W3026__.RAST.CDS.1912

61. Glycine betaine transport via ABC system
   ATP [cytoplasm] + glycine betaine [extracellular] + H2O [cytoplasm] -> ADP [cytoplasm] + glycine betaine [cytoplasm] + H+ [cytoplasm] + phosphate [cytoplasm]
   Genes: Paeniclostridium_sordellii_W3026__.RAST.CDS.2579

62. Glycine betaine transport via proton symport, reversible
   glycine betaine [extracellular] + H+ [extracellular] <-> glycine betaine [cytoplasm] + H+ [cytoplasm]
   Genes: Paeniclostridium_sordellii_W3026__.RAST.CDS.1089 or Paeniclostridium_sordellii_W3026__.RAST.CDS.1612

63. glycerol-3-phosphate transport in via proton symport
   Glycerol 3-phosphate [extracellular] + H+ [extracellular] <-> Glycerol 3-phosphate [cytoplasm] + H+ [cytoplasm]
   Genes: Paeniclostridium_sordellii_W3026__.RAST.CDS.2794

64. Gly-Cys ABC transporter
   ATP [cytoplasm] + Gly-Cys [extracellular] + H2O [cytoplasm] -> ADP [cytoplasm] + Gly-Cys [cytoplasm] + H+ [cytoplasm] + phosphate [cytoplasm]
   Genes: Paeniclostridium_sordellii_W3026__.RAST.CDS.2905 or Paeniclostridium_sordellii_W3026__.RAST.CDS.2923 or Paeniclostridium_sordellii_W3026__.RAST.CDS.438 or Paeniclostridium_sordellii_W3026__.RAST.CDS.2903 or Paeniclostridium_sordellii_W3026__.RAST.CDS.2925 or Paeniclostridium_sordellii_W3026__.RAST.CDS.2924 or Paeniclostridium_sordellii_W3026__.RAST.CDS.437 or Paeniclostridium_sordellii_W3026__.RAST.CDS.2904 or Paeniclostridium_sordellii_W3026__.RAST.CDS.1913 or Paeniclostridium_sordellii_W3026__.RAST.CDS.2900 or Paeniclostridium_sordellii_W3026__.RAST.CDS.1104 or Paeniclostridium_sordellii_W3026__.RAST.CDS.331 or Paeniclostridium_sordellii_W3026__.RAST.CDS.1907 or Paeniclostridium_sordellii_W3026__.RAST.CDS.2927 or Paeniclostridium_sordellii_W3026__.RAST.CDS.2899 or Paeniclostridium_sordellii_W3026__.RAST.CDS.1912 or Paeniclostridium_sordellii_W3026__.RAST.CDS.748

65. Glycerol Transport via Channel
   Glycerol [cytoplasm] <-> Glycerol [extracellular]
   Genes: Paeniclostridium_sordellii_W3026__.RAST.CDS.397 or Paeniclostridium_sordellii_W3026__.RAST.CDS.1811

66. Glycyl-L-glutamine transport via ABC system
   ATP [cytoplasm] + Glycyl-L-glutamine [extracellular] + H2O [cytoplasm] -> ADP [cytoplasm] + Glycyl-L-glutamine [cytoplasm] + H+ [cytoplasm] + phosphate [cytoplasm]
   Genes: Paeniclostridium_sordellii_W3026__.RAST.CDS.2905 or Paeniclostridium_sordellii_W3026__.RAST.CDS.2923 or Paeniclostridium_sordellii_W3026__.RAST.CDS.438 or Paeniclostridium_sordellii_W3026__.RAST.CDS.2903 or Paeniclostridium_sordellii_W3026__.RAST.CDS.2925 or Paeniclostridium_sordellii_W3026__.RAST.CDS.2924 or Paeniclostridium_sordellii_W3026__.RAST.CDS.437 or Paeniclostridium_sordellii_W3026__.RAST.CDS.2904 or Paeniclostridium_sordellii_W3026__.RAST.CDS.1913 or Paeniclostridium_sordellii_W3026__.RAST.CDS.2900 or Paeniclostridium_sordellii_W3026__.RAST.CDS.1104 or Paeniclostridium_sordellii_W3026__.RAST.CDS.331 or Paeniclostridium_sordellii_W3026__.RAST.CDS.748 or Paeniclostridium_sordellii_W3026__.RAST.CDS.1907 or Paeniclostridium_sordellii_W3026__.RAST.CDS.2927 or Paeniclostridium_sordellii_W3026__.RAST.CDS.2899 or Paeniclostridium_sordellii_W3026__.RAST.CDS.1912